Cysteine and methionine metabolism - Actinospongiicola halichondriae
KEGG pathway ahai00270
Organism: Actinospongiicola halichondriae (Prokaryotes > Bacteria > Actinomycetota > Actinospongiicola)
Genes are placed on KEGG's reference pathway by orthology. The organism may not use every step.
Only part of this genome's gene assignments is listed here.
Class: Metabolism > Amino acid metabolism

Methionine degradation (module M00035, partly present):
Step 1: L-Methionine => S-Adenosyl-L-methionine. Orthophosphate + Diphosphate + S-Adenosyl-L-methionine <=> ATP + L-Methionine + H2O (R00177, EC 2.5.1.6). Catalysed by S-adenosylmethionine synthetase: metK (AB8619_09270).
Step 2: S-Adenosyl-L-methionine => S-Adenosyl-L-homocysteine. Reaction R04858.
Step 3: S-Adenosyl-L-homocysteine => L-Homocysteine. S-Adenosyl-L-homocysteine + H2O <=> Adenosine + L-Homocysteine (R00192, EC 3.13.2.1). Catalysed by adenosylhomocysteinase: ahcY (AB8619_12405).
Step 4: L-Serine + L-Homocysteine => L-Cystathionine. L-Serine + L-Homocysteine <=> L-Cystathionine + H2O (R01290, EC 4.2.1.22). Catalysed by cystathionine beta-synthase: AB8619_10715.

Further reactions:
* L-Homocysteine => L-Methionine. 5-Methyltetrahydrofolate + L-Homocysteine <=> Tetrahydrofolate + L-Methionine (R00946, EC 2.1.1.13). Catalysed by 5-methyltetrahydrofolate--homocysteine methyltransferase: metH (AB8619_12820).
* O-Phospho-L-serine <=> 3-Phosphonooxypyruvate. O-Phospho-L-serine + 2-Oxoglutarate <=> 3-Phosphonooxypyruvate + L-Glutamate (R04173, EC 2.6.1.52). Catalysed by phosphoserine aminotransferase: serC (AB8619_12970).
